Path2Models BMID000000142098: Retinol metabolism
Organism: Mycobacterium liflandii (strain 128FXT)
2 reactions and 4 genes.
The model assigns no subsystems; reactions are grouped by the KEGG pathway of their KEGG reaction, so a group may be only a fragment of its pathway. Arrows are two-way because the pipeline did not curate directions.

reaction | equation | compartment | EC | gene rule | PMID
retinol:NAD+ oxidoreductase | H(+) + NADH(2-) + retinal <-> all-trans-retinol + NAD(+) | intracellular | 1.1.1.1, 1.1.1.105 | MULP_00112 or MULP_02492 or MULP_05152 or MULP_05179 | -
retinol: NADP+ oxidoreductase | H(+) + retinal + NADPH <-> all-trans-retinol + NADP(+) | intracellular | 1.1.1.-, 1.1.1.105, 1.1.1.300 | MULP_00112 or MULP_02492 or MULP_05152 or MULP_05179 | -

Genes: MULP_00112, MULP_02492, MULP_05152, MULP_05179